MapMan bin: Protein modification > phosphorylation > CMGC protein kinase superfamily > protein kinase (CLK/LAMMER)
Species: Marchantia polymorpha
Database: MapMan bin assignment (PLAZA 5.0)
Identifier: 18.4.3.2
Parent bin: Protein modification > phosphorylation > CMGC protein kinase superfamily

Genes assigned to this bin (1):
- Mapoly0086s0027
